Riboflavin biosynthesis in Zobellella taiwanensis

Class: Cofactor biosynthesis. Proteins placed by automatic annotation (unreviewed entries).

Sub-pathway: 2-hydroxy-3-oxobutyl phosphate from D-ribulose 5-phosphate
Step 1 of 1: 3,4-dihydroxy-2-butanone-4-phosphate synthase (EC 4.1.99.12). Genes: ribB (C7I36_16545, A0A2P7QF57), ribB (C7I36_04890, A0A2P7R5C3)
  D-ribulose 5-phosphate = (2S)-2-hydroxy-3-oxobutyl phosphate + formate + H(+) [RHEA:18457]

Sub-pathway: 5-amino-6-(D-ribitylamino)uracil from GTP
Step 1 of 4: GTP cyclohydrolase II (EC 3.5.4.25). Genes: ribA (C7I36_00810, A0A2P7RDU5)
  GTP + 4 H2O = 2,5-diamino-6-hydroxy-4-(5-phosphoribosylamino)-pyrimidine + formate + 2 phosphate + 3 H(+) [RHEA:23704]
Step 2 of 4: diaminohydroxyphosphoribosylaminopyrimidine deaminase (EC 3.5.4.26); 5-amino-6-(5-phosphoribosylamino)uracil reductase (EC 1.1.1.193). Genes: C7I36_04880 (A0A2P7R5B1)
  2,5-diamino-6-hydroxy-4-(5-phosphoribosylamino)-pyrimidine + H2O + H(+) = 5-amino-6-(5-phospho-D-ribosylamino)uracil + NH4(+) [RHEA:21868]
  5-amino-6-(5-phospho-D-ribitylamino)uracil + NADP(+) = 5-amino-6-(5-phospho-D-ribosylamino)uracil + NADPH + H(+) [RHEA:17845]

Sub-pathway: riboflavin from 2-hydroxy-3-oxobutyl phosphate and 5-amino-6-(D-ribitylamino)uracil
Step 1 of 2: 6,7-dimethyl-8-ribityllumazine synthase (EC 2.5.1.78). Genes: ribH (C7I36_04945, A0A2P7R5D4)
  (2S)-2-hydroxy-3-oxobutyl phosphate + 5-amino-6-(D-ribitylamino)uracil = 6,7-dimethyl-8-(1-D-ribityl)lumazine + phosphate + 2 H2O + H(+) [RHEA:26152]
